# Protein homeostasis > ubiquitin-proteasome system > ubiquitin-fold protein conjugation > RUB/NEDD8 conjugation (neddylation) > RUB activating E1 heterodimer > large component ECR1

Organism: Avicennia marina
Source: MapMan bin assignment (PLAZA 5.0)

Genes assigned to this bin (2):
- MSTRG.10007
- MSTRG.4003

Identifier: 19.2.2.3.2.1
Parent bin: Protein homeostasis > ubiquitin-proteasome system > ubiquitin-fold protein conjugation > RUB/NEDD8 conjugation (neddylation) > RUB activating E1 heterodimer
